# Galactose metabolism - Sphingomonas qomolangmaensis
KEGG pathway sqo00052
Organism: Sphingomonas qomolangmaensis (Prokaryotes > Bacteria > Alphaproteobacteria > Sphingomonas)
Projected from a reference pathway through KEGG orthologs, so not all of it need apply to this organism.
Class: Metabolism > Carbohydrate metabolism

Galactose degradation, Leloir pathway, galactose => alpha-D-glucose-1P (module M00632, partly present):
Step 1: D-Galactose <=> alpha-D-Galactose (R10619, EC 5.1.3.3). Catalysed by aldose 1-epimerase: NMP03_02885, NMP03_07370, NMP03_14390.
Step 2: alpha-D-Galactose => alpha-D-Galactose 1-phosphate. Reaction R01092. No gene is listed for this step.
Step 3: alpha-D-Galactose 1-phosphate + UDP-glucose <=> UDP-alpha-D-galactose + D-Glucose 1-phosphate. Reaction R00955. No gene is listed for this step.
Step 4: UDP-alpha-D-galactose <=> UDP-glucose. UDP-glucose <=> UDP-alpha-D-galactose (R00291, EC 5.1.3.2). Catalysed by UDP-glucose 4-epimerase: galE (NMP03_00020).

Further reactions:
  2-Dehydro-3-deoxy-D-galactonate => 2-Dehydro-3-deoxy-6-phospho-D-galactonate. ATP + 2-Dehydro-3-deoxy-D-galactonate <=> ADP + 2-Dehydro-3-deoxy-6-phospho-D-galactonate (R03387, EC 2.7.1.58). Catalysed by 2-dehydro-3-deoxygalactonokinase: NMP03_02375.
  2-Dehydro-3-deoxy-6-phospho-D-galactonate => D-Glyceraldehyde 3-phosphate. 2-Dehydro-3-deoxy-6-phospho-D-galactonate <=> Pyruvate + D-Glyceraldehyde 3-phosphate (R01064, EC 4.1.2.21). Catalysed by 2-dehydro-3-deoxyphosphogalactonate aldolase: NMP03_02380.
  D-Galactose => D-Galactono-1,4-lactone. D-Galactose + NAD+ <=> D-Galactono-1,4-lactone + NADH + H+ (R01094, EC 1.1.1.48). Catalysed by D-galactose 1-dehydrogenase: NMP03_05940.
  D-Galactose => D-Galactono-1,4-lactone. D-Galactose + NADP+ <=> D-Galactono-1,4-lactone + NADPH + H+ (R01097, EC 1.1.1.48). Catalysed by D-galactose 1-dehydrogenase: NMP03_05940.
  Lactose => alpha-D-Glucose + D-Galactose. Lactose + H2O <=> alpha-D-Glucose + D-Galactose (R01678, EC 3.2.1.23). Catalysed by beta-galactosidase: NMP03_08150.
  Galactan => D-Galactose. Galactan + H2O <=> D-Galactose + Galactan (R01105, EC 3.2.1.23). Catalysed by beta-galactosidase: NMP03_08150.
  Sucrose => D-Glucose + D-Fructose. Sucrose + H2O <=> D-Fructose + D-Glucose (R00801, EC 3.2.1.20). Catalysed by alpha-glucosidase: NMP03_12990, NMP03_15155.
  D-Glucose 1-phosphate <=> UDP-glucose. UTP + D-Glucose 1-phosphate <=> Diphosphate + UDP-glucose (R00289, EC 2.7.7.9). Catalysed by UTP--glucose-1-phosphate uridylyltransferase: galU (NMP03_01915).
  D-Glucose 1-phosphate <=> alpha-D-Glucose 6-phosphate (R00959, EC 5.4.2.2). Catalysed by phosphoglucomutase: NMP03_14505.
